Organism: Brachypodium stacei
Source: PlantRegMap
Method: promoter motif matches that lie in conserved elements or pass the FunTFBS conservation filter

Targets with a functional binding site (FunTFBS) (551):
Brast01G001800, Brast01G007900, Brast01G013200, Brast01G014000, Brast01G014600, Brast01G021300, Brast01G021400, Brast01G022300, Brast01G029200, Brast01G031500, Brast01G038700, Brast01G048700, Brast01G050100, Brast01G059100, Brast01G072300, Brast01G088300, Brast01G104900, Brast01G111000, Brast01G118200, Brast01G128200, Brast01G137200, Brast01G137300, Brast01G138100, Brast01G149500, Brast01G152900,
Brast01G160800, Brast01G166900, Brast01G168300, Brast01G168900, Brast01G180400, Brast01G184800, Brast01G192000, Brast01G193600, Brast01G196500, Brast01G202900, Brast01G203700, Brast01G212900, Brast01G216100, Brast01G221900, Brast01G232300, Brast01G251500, Brast01G256900, Brast01G260300, Brast01G261100, Brast01G270900, Brast01G275000, Brast01G282200, Brast01G285600, Brast01G287700, Brast01G295800,
Brast01G300300, Brast01G303200, Brast01G307800, Brast01G317400, Brast01G321900, Brast01G324500, Brast01G340100, Brast01G350600, Brast01G355000, Brast01G356500, Brast01G363200, Brast01G366700, Brast01G369000, Brast01G369100, Brast01G380700, Brast01G391400, Brast01G399200, Brast01G401600, Brast01G408700, Brast02G001400, Brast02G022700, Brast02G027000, Brast02G036700, Brast02G036900, Brast02G043300,
Brast02G048800, Brast02G061000, Brast02G066200, Brast02G067100, Brast02G079000, Brast02G080100, Brast02G080200, Brast02G085900, Brast02G092600, Brast02G096100, Brast02G099800, Brast02G100200, Brast02G108400, Brast02G119400, Brast02G121400, Brast02G124600, Brast02G130300, Brast02G136800, Brast02G136900, Brast02G142100, Brast02G143900, Brast02G148200, Brast02G149400, Brast02G149900, Brast02G157800,
Brast02G168900, Brast02G172100, Brast02G173400, Brast02G184600, Brast02G206700, Brast02G222700, Brast02G232900, Brast02G233000, Brast02G233300, Brast02G234300, Brast02G238000, Brast02G245100, Brast02G245400, Brast02G249000, Brast02G250300, Brast02G273400, Brast02G277000, Brast02G278200, Brast02G291900, Brast02G296800, Brast02G298600, Brast02G301700, Brast02G303300, Brast02G303800, Brast02G303900,
Brast02G313400, Brast02G327300, Brast02G327700, Brast02G327800, Brast02G332800, Brast02G334700, Brast02G337000, Brast02G339000, Brast02G340700, Brast02G342500, Brast02G345400, Brast02G349000, Brast02G353000, Brast02G354900, Brast02G357000, Brast02G357400, Brast02G359100, Brast02G363500, Brast02G370800, Brast02G371000, Brast02G373800, Brast02G381700, Brast02G382500, Brast02G383000, Brast02G384300,
Brast02G384400, Brast02G392400, Brast03G000100, Brast03G004900, Brast03G013500, Brast03G017200, Brast03G034000, Brast03G042300, Brast03G044100, Brast03G051200, Brast03G053700, Brast03G062500, Brast03G065300, Brast03G068000, Brast03G070000, Brast03G094400, Brast03G115500, Brast03G122400, Brast03G131300, Brast03G139600, Brast03G141100, Brast03G143000, Brast03G144900, Brast03G154100, Brast03G161300,
Brast03G182500, Brast03G187700, Brast03G187800, Brast03G188500, Brast03G199300, Brast03G205900, Brast03G212600, Brast03G221100, Brast03G230400, Brast03G235300, Brast03G256900, Brast03G262500, Brast03G276300, Brast03G279500, Brast03G283200, Brast03G288900, Brast03G289000, Brast03G290100, Brast03G294200, Brast03G297300, Brast03G301300, Brast03G303800, Brast03G304900, Brast03G306900, Brast03G307100,
Brast03G307200, Brast03G311100, Brast03G312500, Brast04G002500, Brast04G002600, Brast04G003500, Brast04G007800, Brast04G007900, Brast04G009100, Brast04G030800, Brast04G033300, Brast04G045500, Brast04G050000, Brast04G050100, Brast04G051500, Brast04G058700, Brast04G059300, Brast04G059400, Brast04G059600, Brast04G062600, Brast04G063200, Brast04G063300, Brast04G063400, Brast04G070800, Brast04G070900,
Brast04G071200, Brast04G075300, Brast04G080900, Brast04G084300, Brast04G085700, Brast04G086500, Brast04G086800, Brast04G094600, Brast04G098600, Brast04G136300, Brast04G136400, Brast04G166400, Brast04G171300, Brast04G195700, Brast04G199900, Brast04G206200, Brast04G206300, Brast04G211100, Brast04G211800, Brast04G228900, Brast04G258800, Brast04G261000, Brast04G269000, Brast04G286400, Brast04G296500,
Brast04G301400, Brast04G307400, Brast04G308600, Brast04G319500, Brast04G321500, Brast04G322000, Brast04G322600, Brast04G326800, Brast04G329400, Brast04G330500, Brast04G331200, Brast04G333200, Brast04G334000, Brast04G334100, Brast04G337400, Brast04G337500, Brast04G338300, Brast04G339300, Brast05G002100, Brast05G009400, Brast05G009700, Brast05G016100, Brast05G029400, Brast05G036500, Brast05G037100,
Brast05G040000, Brast05G064400, Brast05G067300, Brast05G071800, Brast05G100300, Brast05G107700, Brast05G108600, Brast05G108700, Brast05G113000, Brast05G113400, Brast05G115000, Brast05G116700, Brast05G121200, Brast05G140000, Brast05G145200, Brast05G151400, Brast05G151500, Brast05G154200, Brast05G154900, Brast05G165900, Brast05G172000, Brast05G178700, Brast05G189800, Brast05G198400, Brast05G199800,
Brast05G208800, Brast05G209100, Brast05G210700, Brast05G214000, Brast05G222700, Brast05G224600, Brast05G226700, Brast05G231200, Brast05G252600, Brast05G252700, Brast05G253300, Brast05G255900, Brast05G260600, Brast05G268400, Brast05G275800, Brast05G287300, Brast05G288400, Brast05G296000, Brast05G296100, Brast05G301900, Brast06G002900, Brast06G006500, Brast06G010300, Brast06G014200, Brast06G017500,
Brast06G022900, Brast06G028200, Brast06G031200, Brast06G031300, Brast06G038500, Brast06G045900, Brast06G049700, Brast06G052600, Brast06G058800, Brast06G061000, Brast06G068200, Brast06G095300, Brast06G106900, Brast06G112100, Brast06G116800, Brast06G116900, Brast06G120400, Brast06G124100, Brast06G127600, Brast06G137800, Brast06G153500, Brast06G162000, Brast06G166800, Brast06G175900, Brast06G178800,
Brast06G191400, Brast06G196700, Brast06G196800, Brast06G197000, Brast06G197300, Brast06G201000, Brast06G204900, Brast06G205300, Brast06G217200, Brast06G218900, Brast06G223600, Brast06G225000, Brast06G226300, Brast06G228800, Brast06G229100, Brast06G229900, Brast06G230900, Brast06G237800, Brast06G238300, Brast06G240400, Brast06G242700, Brast07G018100, Brast07G022000, Brast07G027500, Brast07G028400,
Brast07G028500, Brast07G028800, Brast07G028900, Brast07G037100, Brast07G041000, Brast07G042200, Brast07G042300, Brast07G048700, Brast07G055300, Brast07G056700, Brast07G060900, Brast07G062900, Brast07G065700, Brast07G067800, Brast07G075000, Brast07G083100, Brast07G084300, Brast07G093600, Brast07G118500, Brast07G141000, Brast07G142100, Brast07G143400, Brast07G149700, Brast07G151900, Brast07G174200,
Brast07G184700, Brast07G188600, Brast07G196700, Brast07G197500, Brast07G206100, Brast07G213800, Brast07G218000, Brast07G223400, Brast07G230700, Brast07G237600, Brast08G002900, Brast08G003300, Brast08G006500, Brast08G013800, Brast08G014500, Brast08G021800, Brast08G024200, Brast08G030600, Brast08G034900, Brast08G038800, Brast08G046100, Brast08G049100, Brast08G054300, Brast08G062600, Brast08G076200,
Brast08G079100, Brast08G079200, Brast08G094500, Brast08G099000, Brast08G109200, Brast08G110300, Brast08G115500, Brast08G164400, Brast08G171200, Brast08G172300, Brast08G173700, Brast08G176000, Brast08G180000, Brast08G186600, Brast08G208400, Brast08G212100, Brast08G212200, Brast08G213900, Brast08G218600, Brast08G223500, Brast08G226200, Brast08G227100, Brast08G228200, Brast08G232300, Brast08G232700,
Brast08G236800, Brast08G243100, Brast09G009600, Brast09G016100, Brast09G016300, Brast09G017100, Brast09G019700, Brast09G024700, Brast09G029200, Brast09G029300, Brast09G039500, Brast09G047300, Brast09G069100, Brast09G071100, Brast09G082700, Brast09G087200, Brast09G095000, Brast09G105600, Brast09G106800, Brast09G109900, Brast09G116400, Brast09G119700, Brast09G122600, Brast09G122800, Brast09G122900,
Brast09G125400, Brast09G132000, Brast09G148100, Brast09G148200, Brast09G150900, Brast09G163700, Brast09G163800, Brast09G167800, Brast09G174200, Brast09G198700, Brast09G199300, Brast09G200800, Brast09G227900, Brast09G229900, Brast09G241100, Brast09G246000, Brast09G248500, Brast09G249400, Brast09G256700, Brast09G257000, Brast09G260400, Brast09G261000, Brast09G268000, Brast09G268100, Brast09G270700,
Brast10G003900, Brast10G006400, Brast10G010000, Brast10G012100, Brast10G022600, Brast10G022900, Brast10G024300, Brast10G031200, Brast10G039400, Brast10G039500, Brast10G049100, Brast10G051000, Brast10G053200, Brast10G053500, Brast10G060000, Brast10G060400, Brast10G061000, Brast10G062900, Brast10G064700, Brast10G064800, Brast10G066900, Brast10G070300, Brast10G074000, Brast10G074100, Brast10G076700,
Brast10G076800, Brast10G080600, Brast10G085600, Brast10G088800, Brast10G090500, Brast10G093600, Brast10G106500, Brast10G113500, Brast10G117500, Brast10G117700, Brast10G128300, Brast10G134600, Brast10G149200, Brast10G150200, Brast10G151800, Brast10G156300, Brast10G164100, Brast10G171200, Brast10G171900, Brast10G177000, Brast10G178600, Brast10G186800, Brast10G186900, Brast10G187500, Brast10G193400,
Brast10G201000

Targets with a motif in a conserved element (1047):
Brast04G320500, Brast10G068000, Brast03G022500, Brast10G154800, Brast03G249600, Brast01G120500, Brast08G243600, Brast08G231400, Brast08G052800, Brast05G205800, Brast04G179300, Brast07G182600, Brast09G119800, Brast07G019900, Brast03G003300, Brast02G081200, Brast01G412100, Brast03G183500, Brast04G207500, Brast02G138600, Brast06G217700, Brast07G026900, Brast01G110000, Brast02G112000, Brast03G147100,
Brast04G001400, Brast02G043600, Brast09G120300, Brast06G035600, Brast08G126200, Brast09G243300, Brast07G195000, Brast05G012700, Brast02G078000, Brast03G013700, Brast02G002400, Brast07G172200, Brast02G119800, Brast09G259400, Brast02G002000, Brast09G119100, Brast07G225200, Brast08G006200, Brast01G317200, Brast06G129100, Brast09G233800, Brast01G403700, Brast03G202300, Brast05G028600, Brast01G325000,
Brast08G125300, Brast02G370100, Brast07G048600, Brast01G122000, Brast09G035600, Brast01G015800, Brast07G027100, Brast09G124000, Brast02G146000, Brast03G295700, Brast05G172500, Brast02G048900, Brast10G080800, Brast06G247200, Brast03G240300, Brast02G182600, Brast02G240100, Brast05G199100, Brast02G000500, Brast02G101800, Brast04G207600, Brast04G108600, Brast04G294900, Brast01G242100, Brast08G149400,
Brast04G106100, Brast08G016700, Brast02G061400, Brast04G218400, Brast07G030000, Brast07G090800, Brast02G333300, Brast07G068100, Brast10G100200, Brast05G106800, Brast05G252800, Brast05G222100, Brast10G116100, Brast01G029400, Brast08G194700, Brast03G069500, Brast08G024500, Brast05G017500, Brast10G148500, Brast02G173800, Brast09G212400, Brast04G078900, Brast08G115300, Brast06G019300, Brast03G145300,
Brast05G247800, Brast10G016400, Brast02G279100, Brast02G325200, Brast02G009400, Brast05G040400, Brast06G182700, Brast05G186800, Brast09G245700, Brast10G163600, Brast05G050500, Brast01G049600, Brast02G223700, Brast02G027100, Brast04G254900, Brast03G305000, Brast04G176900, Brast02G160700, Brast05G149900, Brast06G058200, Brast04G131600, Brast08G086600, Brast01G282500, Brast07G201400, Brast01G354900,
Brast04G179400, Brast01G135900, Brast01G304600, Brast01G080700, Brast03G190300, Brast01G411900, Brast01G413300, Brast05G100000, Brast07G115000, Brast06G070800, Brast04G062800, Brast01G406100, Brast09G156400, Brast05G301700, Brast06G093400, Brast10G080900, Brast03G205700, Brast08G034500, Brast05G122800, Brast02G178000, Brast04G072100, Brast08G003800, Brast06G247500, Brast04G221000, Brast04G123100,
Brast09G258700, Brast01G208200, Brast04G266900, Brast01G360300, Brast05G147000, Brast02G076600, Brast07G004900, Brast01G397900, Brast07G153100, Brast06G061500, Brast10G171100, Brast03G074900, Brast08G170400, Brast03G173400, Brast08G011000, Brast06G130600, Brast04G341600, Brast07G244900, Brast08G112200, Brast03G273600, Brast07G178600, Brast02G156900, Brast04G184900, Brast01G046900, Brast07G196400,
Brast01G043400, Brast04G274000, Brast09G016500, Brast06G002300, Brast08G148100, Brast06G175700, Brast01G128400, Brast01G319600, Brast10G077900, Brast05G133000, Brast01G386200, Brast07G057000, Brast05G268200, Brast04G335200, Brast03G087000, Brast04G225100, Brast04G114500, Brast03G269000, Brast04G295400, Brast07G002000, Brast01G078300, Brast10G174700, Brast01G376300, Brast01G095800, Brast03G188200,
Brast07G032000, Brast08G028100, Brast04G025100, Brast04G044200, Brast05G251500, Brast04G030900, Brast10G137000, Brast07G216500, Brast04G081100, Brast06G208500, Brast03G127000, Brast02G350000, Brast09G114300, Brast07G046700, Brast04G252900, Brast02G371900, Brast02G266900, Brast09G055200, Brast08G137700, Brast07G027000, Brast05G093200, Brast02G202100, Brast01G076400, Brast03G098800, Brast07G154900,
Brast01G187200, Brast03G164600, Brast06G212300, Brast02G287800, Brast01G190300, Brast06G078700, Brast02G317000, Brast01G066600, Brast01G197900, Brast02G232300, Brast01G356700, Brast01G224400, Brast02G150400, Brast07G019200, Brast01G388000, Brast01G319800, Brast09G149100, Brast04G209100, Brast08G194600, Brast09G016400, Brast01G013300, Brast01G359400, Brast09G153800, Brast07G091400, Brast08G023200,
Brast01G324900, Brast02G046200, Brast04G044700, Brast01G016600, Brast01G412200, Brast02G307300, Brast02G113200, Brast05G124000, Brast02G137200, Brast01G106800, Brast06G086500, Brast02G189700, Brast05G079600, Brast09G068200, Brast01G250800, Brast02G322600, Brast01G325500, Brast07G010000, Brast04G056900, Brast03G208900, Brast09G172600, Brast04G249300, Brast01G348900, Brast07G245000, Brast10G170200,
Brast02G190000, Brast04G144700, Brast05G210800, Brast07G047800, Brast01G137600, Brast09G138600, Brast07G080700, Brast05G224300, Brast04G289200, Brast04G228100, Brast08G017600, Brast01G041700, Brast02G386500, Brast03G050400, Brast06G247400, Brast07G115700, Brast03G194300, Brast04G225000, Brast05G186500, Brast02G362600, Brast01G071400, Brast06G086200, Brast07G165900, Brast01G317300, Brast01G389900,
Brast10G154700, Brast07G220400, Brast08G038900, Brast02G064100, Brast04G159700, Brast04G121400, Brast02G123300, Brast06G093300, Brast02G369100, Brast04G251900, Brast04G186300, Brast01G035700, Brast04G098800, Brast07G079500, Brast04G162400, Brast08G048400, Brast03G285100, Brast07G176400, Brast05G190100, Brast01G227300, Brast03G252000, Brast04G114400, Brast03G261300, Brast01G076000, Brast01G246300,
Brast08G138800, Brast04G264700, Brast09G239000, Brast08G180300, Brast01G099600, Brast05G166700, Brast02G356400, Brast01G176000, Brast01G179900, Brast07G207600, Brast01G180000, Brast08G119400, Brast01G050200, Brast08G245400, Brast04G318600, Brast08G092800, Brast05G145800, Brast08G158200, Brast04G252100, Brast03G257100, Brast04G181500, Brast04G073000, Brast08G240500, Brast02G031300, Brast01G105700,
Brast06G112900, Brast08G070400, Brast10G185000, Brast02G052200, Brast08G239400, Brast06G112400, Brast04G305300, Brast01G394200, Brast03G078700, Brast08G186700, Brast05G005500, Brast01G056000, Brast01G373800, Brast02G129100, Brast02G001500, Brast02G272500, Brast06G217800, Brast05G264400, Brast10G140100, Brast01G069200, Brast05G116600, Brast04G315900, Brast02G291800, Brast07G010600, Brast03G050800,
Brast07G239600, Brast04G034200, Brast04G249200, Brast02G066400, Brast03G067300, Brast04G008700, Brast04G256100, Brast04G070400, Brast01G411300, Brast03G204900, Brast06G122800, Brast04G146100, Brast02G127000, Brast07G208300, Brast02G320800, Brast01G219100, Brast02G127100, Brast08G032400, Brast02G271700, Brast01G122200, Brast01G228400, Brast02G391200, Brast04G107900, Brast08G180900, Brast05G263400,
Brast01G349600, Brast02G285600, Brast08G063400, Brast08G057000, Brast01G248000, Brast01G137000, Brast01G049700, Brast09G099200, Brast09G260000, Brast01G246200, Brast02G218900, Brast05G159500, Brast07G089300, Brast10G050900, Brast02G011800, Brast02G133400, Brast01G167300, Brast09G202100, Brast05G122300, Brast02G091300, Brast06G129000, Brast07G218900, Brast01G181100, Brast01G174000, Brast02G068800,
Brast08G119500, Brast06G178200, Brast04G172400, Brast03G210200, Brast02G183000, Brast06G195000, Brast08G071000, Brast04G166000, Brast09G145700, Brast01G068600, Brast01G323600, Brast05G281800, Brast02G189800, Brast03G092700, Brast08G214300, Brast07G221000, Brast02G183900, Brast02G386600, Brast04G032300, Brast01G367700, Brast04G169600, Brast04G022800, Brast07G042900, Brast04G312500, Brast04G286200,
Brast04G192000, Brast04G031800, Brast01G027300, Brast01G182400, Brast03G077700, Brast04G176400, Brast05G300600, Brast02G122000, Brast05G182700, Brast05G251700, Brast05G235000, Brast02G384700, Brast01G080200, Brast10G009700, Brast08G124700, Brast04G048100, Brast09G172000, Brast01G076900, Brast04G325400, Brast06G151000, Brast05G179200, Brast01G198000, Brast03G143300, Brast01G349700, Brast08G157500,
Brast08G077400, Brast07G073200, Brast05G013100, Brast05G264900, Brast02G388700, Brast07G196800, Brast02G045800, Brast08G182400, Brast03G168600, Brast08G042600, Brast02G010200, Brast07G039900, Brast05G113900, Brast05G207600, Brast01G093800, Brast09G152100, Brast08G017800, Brast05G176900, Brast08G074000, Brast07G201100, Brast02G105000, Brast01G113500, Brast01G149400, Brast01G364400, Brast02G030400,
Brast02G393700, Brast01G386900, Brast04G257500, Brast02G038600, Brast09G123800, Brast03G010800, Brast01G081800, Brast01G301200, Brast09G051200, Brast04G068500, Brast01G142300, Brast08G223000, Brast01G118300, Brast08G209600, Brast07G175100, Brast08G161500, Brast05G197600, Brast08G137800, Brast06G031700, Brast05G197400, Brast02G011500, Brast10G174400, Brast09G244700, Brast02G256900, Brast05G153900,
Brast08G117200, Brast05G103600, Brast01G041800, Brast01G163700, Brast03G254200, Brast10G076900, Brast01G150800, Brast02G252400, Brast04G337300, Brast08G184200, Brast06G177100, Brast09G115000, Brast03G136900, Brast07G050100, Brast02G203900, Brast05G292400, Brast05G168100, Brast03G189000, Brast04G294200, Brast03G212100, Brast05G197500, Brast10G019200, Brast04G181400, Brast02G391100, Brast09G119000,
Brast03G104800, Brast05G286400, Brast05G059500, Brast06G230700, Brast08G005100, Brast07G149800, Brast02G104900, Brast08G194000, Brast08G107700, Brast03G047700, Brast05G111600, Brast08G134900, Brast02G082300, Brast02G176900, Brast09G151300, Brast03G281500, Brast02G246300, Brast08G033400, Brast06G217600, Brast04G140500, Brast05G146900, Brast06G231100, Brast01G406200, Brast02G308000, Brast09G206400,
Brast03G310900, Brast03G311700, Brast02G384800, Brast06G064000, Brast07G002300, Brast02G378000, Brast01G015100, Brast02G015700, Brast06G241100, Brast02G105600, Brast03G297500, Brast04G017300, Brast01G178800, Brast02G200400, Brast07G017100, Brast05G204500, Brast01G321000, Brast01G308400, Brast09G241300, Brast06G074500, Brast07G233800, Brast04G115600, Brast09G076300, Brast04G175300, Brast05G145100,
Brast01G152500, Brast04G010400, Brast01G279900, Brast01G088200, Brast09G236200, Brast05G208300, Brast02G394600, Brast10G011000, Brast02G274700, Brast02G180800, Brast08G221600, Brast01G069800, Brast08G037800, Brast10G194200, Brast04G061000, Brast05G276600, Brast02G194700, Brast05G214300, Brast04G096600, Brast10G021700, Brast03G102200, Brast10G104800, Brast03G200600, Brast02G390700, Brast09G076600,
Brast06G108600, Brast09G018200, Brast07G242500, Brast04G012400, Brast05G026500, Brast01G134500, Brast06G210900, Brast04G222400, Brast07G050000, Brast02G182700, Brast05G178400, Brast05G122400, Brast04G069000, Brast02G096400, Brast06G166300, Brast01G393800, Brast04G030400, Brast03G144000, Brast04G269300, Brast01G105500, Brast09G063600, Brast06G140900, Brast06G125700, Brast01G100400, Brast09G191700,
Brast07G200900, Brast04G191400, Brast04G024000, Brast01G008000, Brast02G388600, Brast08G202500, Brast06G065200, Brast04G096100, Brast08G238800, Brast06G080800, Brast08G009400, Brast09G234000, Brast08G054500, Brast08G122000, Brast01G414500, Brast04G273100, Brast05G015800, Brast08G028000, Brast04G010600, Brast02G297400, Brast03G006200, Brast02G179700, Brast01G108300, Brast06G239300, Brast08G046200,
Brast04G037400, Brast01G285000, Brast09G102300, Brast04G239400, Brast04G054000, Brast04G290600, Brast05G174800, Brast01G196200, Brast01G377200, Brast02G139600, Brast02G154800, Brast08G126300, Brast08G056700, Brast01G328600, Brast07G115600, Brast06G096200, Brast08G222900, Brast06G059800, Brast03G144300, Brast08G067100, Brast02G239000, Brast01G082900, Brast07G237300, Brast04G078800, Brast09G258800,
Brast10G010500, Brast02G123700, Brast08G053500, Brast04G054100, Brast06G101400, Brast03G067400, Brast04G005700, Brast01G414700, Brast09G166700, Brast07G089800, Brast08G130800, Brast01G157200, Brast08G020600, Brast02G357500, Brast01G305600, Brast04G019100, Brast09G140800, Brast05G186400, Brast05G281900, Brast04G310800, Brast01G291400, Brast10G096300, Brast01G333600, Brast07G079900, Brast01G009500,
Brast07G016000, Brast04G153500, Brast01G170500, Brast06G102100, Brast06G235300, Brast06G078900, Brast04G074700, Brast03G165100, Brast03G308700, Brast08G199300, Brast08G010200, Brast01G191000, Brast04G119100, Brast01G184200, Brast07G151000, Brast08G117400, Brast10G095800, Brast04G287400, Brast10G026700, Brast05G009500, Brast08G229400, Brast04G149000, Brast04G134800, Brast04G212500, Brast07G117700,
Brast09G225500, Brast03G154700, Brast08G033600, Brast04G191300, Brast06G071600, Brast01G043600, Brast02G197700, Brast04G034100, Brast01G190900, Brast01G276200, Brast05G175300, Brast08G095600, Brast08G095400, Brast07G206000, Brast07G030800, Brast08G033700, Brast01G366600, Brast10G200900, Brast01G136900, Brast03G134100, Brast02G127900, Brast02G356700, Brast08G015200, Brast06G093800, Brast01G193800,
Brast02G024500, Brast07G100100, Brast05G059600, Brast01G252900, Brast09G005700, Brast03G050700, Brast05G151200, Brast01G361800, Brast02G184000, Brast06G006100, Brast03G045700, Brast10G193700, Brast07G178900, Brast09G138500, Brast07G219000, Brast09G141600, Brast05G157400, Brast04G341500, Brast07G052700, Brast06G141400, Brast01G372700, Brast01G209700, Brast06G133900, Brast08G099300, Brast09G264600,
Brast10G022800, Brast02G354700, Brast01G314100, Brast08G140200, Brast02G067900, Brast05G258500, Brast07G200800, Brast03G295800, Brast01G067400, Brast09G120700, Brast02G263000, Brast05G199200, Brast01G173400, Brast07G143500, Brast10G153400, Brast05G144000, Brast02G001100, Brast02G390900, Brast06G024000, Brast03G220900, Brast03G001700, Brast04G101200, Brast05G005400, Brast04G123800, Brast06G092600,
Brast07G242400, Brast02G108700, Brast02G053000, Brast01G046000, Brast01G071700, Brast10G026600, Brast07G152400, Brast02G105900, Brast06G023000, Brast01G110200, Brast01G394300, Brast02G150500, Brast06G008500, Brast07G192300, Brast04G102800, Brast02G353900, Brast01G195100, Brast02G002300, Brast09G220500, Brast06G036400, Brast07G089500, Brast09G228300, Brast06G089200, Brast04G154200, Brast01G398700,
Brast01G358100, Brast02G009000, Brast06G175100, Brast07G190900, Brast03G260000, Brast08G046400, Brast07G161900, Brast08G086200, Brast10G187700, Brast01G140500, Brast08G214600, Brast06G038900, Brast04G118800, Brast01G104700, Brast03G205000, Brast06G035700, Brast06G086800, Brast10G080100, Brast02G251800, Brast02G144400, Brast01G049500, Brast05G075300, Brast04G295200, Brast04G257200, Brast08G063100,
Brast07G226700, Brast09G271400, Brast08G027200, Brast01G251600, Brast10G169200, Brast03G186400, Brast07G041500, Brast09G134600, Brast04G242600, Brast03G022200, Brast01G112100, Brast07G043000, Brast08G110400, Brast07G064500, Brast02G096600, Brast06G015100, Brast01G346100, Brast06G180700, Brast08G205500, Brast05G257700, Brast02G299800, Brast01G239400, Brast08G039500, Brast03G210100, Brast09G206500,
Brast08G247600, Brast10G061400, Brast01G323500, Brast09G213000, Brast04G284300, Brast07G167200, Brast10G011500, Brast01G014200, Brast07G230200, Brast04G076300, Brast01G298000, Brast07G216800, Brast06G199500, Brast01G412000, Brast02G299000, Brast02G354800, Brast05G014900, Brast02G174400, Brast04G101300, Brast04G334800, Brast04G103800, Brast01G402000, Brast03G073100, Brast02G281900, Brast07G041600,
Brast08G027600, Brast01G223700, Brast03G058200, Brast09G048400, Brast05G243800, Brast02G142400, Brast06G121400, Brast01G403100, Brast04G262000, Brast02G053800, Brast09G104200, Brast01G082400, Brast04G117500, Brast04G004400, Brast01G045900, Brast02G188600, Brast03G281600, Brast03G043200, Brast01G073000, Brast01G226200, Brast01G241200, Brast01G366800, Brast01G240700, Brast03G202200, Brast10G014800,
Brast02G073100, Brast01G239100, Brast08G036200, Brast06G077200, Brast01G202500, Brast01G069000, Brast02G342900, Brast01G220200, Brast05G023400, Brast01G182000, Brast02G327600, Brast05G109000, Brast01G094100, Brast07G089400, Brast03G041300, Brast01G067200, Brast02G007900, Brast05G069900, Brast05G151000, Brast04G312300, Brast02G022900, Brast05G210300, Brast02G101100, Brast04G060900, Brast01G013600,
Brast04G080400, Brast05G128500, Brast06G188100, Brast01G135800, Brast07G117500, Brast08G028500, Brast01G089100, Brast07G044000, Brast10G070700, Brast01G097500, Brast09G250800, Brast06G082800, Brast03G262400, Brast02G255800, Brast01G299600, Brast02G160400, Brast02G146100, Brast03G279300, Brast01G010700, Brast01G196800, Brast01G277100, Brast01G155600, Brast04G281300, Brast09G045400, Brast01G343500,
Brast02G015600, Brast02G272800, Brast01G315900, Brast07G030100, Brast01G274900, Brast06G032100, Brast05G226100, Brast01G049800, Brast02G377900, Brast06G035500, Brast06G038800, Brast10G011400, Brast06G086700, Brast04G083900, Brast01G315400, Brast04G108200, Brast09G246200, Brast10G008900, Brast01G103600, Brast03G312400, Brast10G107800, Brast02G055700, Brast02G384600, Brast08G112700, Brast05G194600,
Brast10G181300, Brast04G287700, Brast07G027200, Brast08G020500, Brast03G153200, Brast02G191500, Brast04G063100, Brast04G148200, Brast01G329100, Brast01G057700, Brast02G229200, Brast03G013600, Brast10G051900, Brast02G250100, Brast07G165800, Brast08G177600, Brast01G081200, Brast04G160300, Brast07G237500, Brast01G330000, Brast05G023500, Brast03G260600

Regulon: Brast04G075400 targets
